S-adenosyl-L-methionine biosynthesis in Mitosporidium daphniae

Class: Amino-acid biosynthesis. Proteins placed by automatic annotation (unreviewed entries).

Sub-pathway: S-adenosyl-L-methionine from L-methionine
Step 1 of 1: methionine adenosyltransferase (EC 2.5.1.6). Genes: DI09_75p80 (A0A098VMT5)
  L-methionine + ATP + H2O = S-adenosyl-L-methionine + phosphate + diphosphate [RHEA:21080]
